Target: ARPIN
Organism: Homo sapiens
Evidence: text mining, prediction, high-throughput screens or automatic expansion of pathway diagrams; not curated as such by hand
Identifier: Q7Z6K5
Protein name: Arpin

Text-mined or predicted regulation:
Transcription factors without a cited paper, each regulates transcription of ARPIN: EGR1, ESR1, ETS1, FOS, FOXA1, GATA3, HNF4A, RUNX1, STAT1, TFAP2C [PAZAR, DoRothEA confidence D]